L-serine biosynthesis in Cryobacterium psychrophilum

Class: Amino-acid biosynthesis. Proteins placed by automatic annotation (unreviewed entries).

Sub-pathway: L-serine from 3-phospho-D-glycerate
Step 1 of 3: phosphoglycerate dehydrogenase (EC 1.1.1.95); 2-oxoglutarate reductase (EC 1.1.1.399). Genes: E3T53_10265 (A0A4Y8KNI5)
  (2R)-3-phosphoglycerate + NAD(+) = 3-phosphooxypyruvate + NADH + H(+) [RHEA:12641]
  (R)-2-hydroxyglutarate + NAD(+) = 2-oxoglutarate + NADH + H(+) [RHEA:49612]
Step 2 of 3: phosphoserine transaminase (EC 2.6.1.52). Genes: E3T53_02720 (A0A4Y8KRR3)
  O-phospho-L-serine + 2-oxoglutarate = 3-phosphooxypyruvate + L-glutamate [RHEA:14329]
  4-(phosphooxy)-L-threonine + 2-oxoglutarate = (R)-3-hydroxy-2-oxo-4-phosphooxybutanoate + L-glutamate [RHEA:16573]
Step 3 of 3: phosphoserine phosphatase (EC 3.1.3.3). Genes: serB (E3T53_05075, A0A4Y8KQX9)
  O-phospho-D-serine + H2O = D-serine + phosphate [RHEA:24873]
  O-phospho-L-serine + H2O = L-serine + phosphate [RHEA:21208]
